Organism: Arabidopsis thaliana
Source: MapMan bin assignment (Mercator4 X4, Ensembl Plants 39)

ADO-type photoreceptor (2):
- LKP2 (LOV KELCH protein 2)
- ZTL (Galactose oxidase/kelch repeat superfamily protein)

GIGANTEA regulator protein (1):
GI

MapMan bin: External stimuli response > light > UV-A/blue light > zeitlupe-mediated photoperception
Identifier: 26.1.2.3
Parent bin: External stimuli response > light > UV-A/blue light
Child terms with annotated genes: External stimuli response > light > UV-A/blue light > zeitlupe-mediated photoperception > ADO-type photoreceptor (2); External stimuli response > light > UV-A/blue light > zeitlupe-mediated photoperception > GIGANTEA regulator protein (1)
